One subsystem of AGORA2 Proteus vulgaris FDAARGOS 556, a genome-scale metabolic model of Proteus vulgaris FDAARGOS 556, version 2.01: 9 reactions and 8 genes.
Reactions are grouped by the subsystem they have in other AGORA2 strains.

1. Ferrochelatase, Cytosol
   Fe2+ + Protoporphyrin => 2 H+ + Protoheme  (cytoplasm)
   Genes: Proteus_vulgaris_FDAARGOS_556__.RAST.CDS.2635

2. Heme O synthase, EC 2.5.1.-
   Farnesyl diphosphate + H2O + Protoheme => Heme O + Diphosphate  (cytoplasm)
   Genes: Proteus_vulgaris_FDAARGOS_556__.RAST.CDS.235

3. glutamate-1-semialdehyde aminotransferase, EC 5.4.3.8
   L-Glutamate 1-semialdehyde <=> 5-Amino-4-oxopentanoate  (cytoplasm)
   Genes: Proteus_vulgaris_FDAARGOS_556__.RAST.CDS.345

4. Porphobilinogen Synthase, EC 4.2.1.24
   2 5-Amino-4-oxopentanoate => 2 H2O + H+ + Porphobilinogen  (cytoplasm)
   Genes: Proteus_vulgaris_FDAARGOS_556__.RAST.CDS.1615

5. Hydroxymethylbilane Synthase, EC 2.5.1.61, 4.3.1.8
   H2O + 4 Porphobilinogen => Hydroxymethylbilane + 4 Ammonium  (cytoplasm)
   Genes: Proteus_vulgaris_FDAARGOS_556__.RAST.CDS.3646

6. Uroporphyrinogen-Iii Synthase, EC 4.2.1.75
   Hydroxymethylbilane => H2O + Uroporphyrinogen III  (cytoplasm)
   Genes: Proteus_vulgaris_FDAARGOS_556__.RAST.CDS.3645

7. Uroporphyrinogen Decarboxylase (Uroporphyrinogen Iii), EC 4.1.1.37
   4 H+ + Uroporphyrinogen III => 4 CO2 + Coproporphyrinogen III  (cytoplasm)
   Genes: Proteus_vulgaris_FDAARGOS_556__.RAST.CDS.3127

8. Coproporphyrinogen Oxidase (O2 Required), EC 1.3.3.3
   Coproporphyrinogen III + 2 H+ + O2 => 2 CO2 + 2 H2O + Protoporphyrinogen IX  (cytoplasm)
   Genes: Proteus_vulgaris_FDAARGOS_556__.RAST.CDS.2276

9. uroporphyrinogen decarboxylase (uroporphyrinogen I), EC 4.1.1.37
   UroporphyrinogenI + 4 H+ => 4 CO2 + Coproporphyrinogen I  (cytoplasm)
   Genes: Proteus_vulgaris_FDAARGOS_556__.RAST.CDS.3127

Genes: Proteus_vulgaris_FDAARGOS_556__.RAST.CDS.2276, Proteus_vulgaris_FDAARGOS_556__.RAST.CDS.2635, Proteus_vulgaris_FDAARGOS_556__.RAST.CDS.345, Proteus_vulgaris_FDAARGOS_556__.RAST.CDS.235, Proteus_vulgaris_FDAARGOS_556__.RAST.CDS.3646, Proteus_vulgaris_FDAARGOS_556__.RAST.CDS.1615, Proteus_vulgaris_FDAARGOS_556__.RAST.CDS.3645, Proteus_vulgaris_FDAARGOS_556__.RAST.CDS.3127

Subsystem: Heme synthesis